Pathway: Pentose phosphate pathway - Cytobacillus solani
KEGG pathway csoa00030
Organism: Cytobacillus solani (Prokaryotes > Bacteria > Bacilli > Cytobacillus)
Projected from a reference pathway through KEGG orthologs, so not all of it need apply to this organism.
Only part of this genome's gene assignments is listed here.
Class: Metabolism > Carbohydrate metabolism

The pentose phosphate pathway is a process of glucose turnover that produces NADPH as reducing equivalents and pentoses as essential parts of nucleotides. There are two different phases in the pathway. One is irreversible oxidative phase in which glucose-6P is converted to ribulose-5P by oxidative decarboxylation, and NADPH is generated. The other is reversible non-oxidative phase in which phosphorylated sugars are interconverted to generate xylulose-5P, ribulose-5P, and ribose-5P. Phosphoribosyl pyrophosphate (PRPP) formed from ribose-5P is an activated compound used in the biosynthesis of histidine and purine/pyrimidine nucleotides. This pathway map also shows the Entner-Doudoroff pathway where 6-P-gluconate is dehydrated and then cleaved into pyruvate and glyceraldehyde-3P.

Pentose phosphate pathway (Pentose phosphate cycle) (module M00004, complete in this genome):
Step 1: beta-D-Glucose 6-phosphate => D-Glucono-1,5-lactone 6-phosphate. beta-D-Glucose 6-phosphate + NADP+ <=> D-Glucono-1,5-lactone 6-phosphate + NADPH + H+ (R02736, EC 1.1.1.363, 1.1.1.49). Catalysed by glucose-6-phosphate 1-dehydrogenase: zwf (LIS82_18755). Alternatively: beta-D-Glucose 6-phosphate + NAD+ <=> D-Glucono-1,5-lactone 6-phosphate + NADH + H+ (R10907, EC 1.1.1.363). Catalysed by glucose-6-phosphate 1-dehydrogenase: zwf.
Step 2: D-Glucono-1,5-lactone 6-phosphate => 6-Phospho-D-gluconate. D-Glucono-1,5-lactone 6-phosphate + H2O <=> 6-Phospho-D-gluconate (R02035, EC 3.1.1.31). Catalysed by 6-phosphogluconolactonase: LIS82_04205.
Step 3: 6-Phospho-D-gluconate => D-Ribulose 5-phosphate. 6-Phospho-D-gluconate + NADP+ <=> D-Ribulose 5-phosphate + CO2 + NADPH + H+ (R01528, EC 1.1.1.44). Catalysed by 6-phosphogluconate dehydrogenase: gndA (LIS82_18830), gnd (LIS82_26085). Alternatively: 6-Phospho-D-gluconate + NAD+ <=> D-Ribulose 5-phosphate + CO2 + NADH + H+ (R10221, EC 1.1.1.343). Catalysed by 6-phosphogluconate dehydrogenase: gndA, gnd.
Step 4: D-Ribulose 5-phosphate <=> D-Xylulose 5-phosphate (R01529, EC 5.1.3.1). Catalysed by ribulose-phosphate 3-epimerase: rpe (LIS82_11025), rpe (LIS82_17365).
Step 5: From the product of step 3: D-Ribulose 5-phosphate <=> D-Ribose 5-phosphate. D-Ribose 5-phosphate <=> D-Ribulose 5-phosphate (R01056, EC 5.3.1.6). Catalysed by ribose 5-phosphate isomerase B: rpiB (LIS82_25290).
Step 6: D-Ribose 5-phosphate + D-Xylulose 5-phosphate <=> Sedoheptulose 7-phosphate + D-Glyceraldehyde 3-phosphate. Sedoheptulose 7-phosphate + D-Glyceraldehyde 3-phosphate <=> D-Ribose 5-phosphate + D-Xylulose 5-phosphate (R01641, EC 2.2.1.1). Catalysed by transketolase: tkt (LIS82_12020).
Step 7: Sedoheptulose 7-phosphate + D-Glyceraldehyde 3-phosphate <=> D-Erythrose 4-phosphate + D-Fructose 6-phosphate (R08575, EC 2.2.1.2). Catalysed by transaldolase: fsa (LIS82_25375).
Step 8: D-Erythrose 4-phosphate + D-Xylulose 5-phosphate <=> D-Fructose 6-phosphate + D-Glyceraldehyde 3-phosphate. D-Fructose 6-phosphate + D-Glyceraldehyde 3-phosphate <=> D-Erythrose 4-phosphate + D-Xylulose 5-phosphate (R01067, EC 2.2.1.1). Catalysed by transketolase: tkt.
Step 9: D-Fructose 6-phosphate <=> alpha-D-Glucose 6-phosphate. alpha-D-Glucose 6-phosphate <=> D-Fructose 6-phosphate (R13199, EC 5.3.1.9). Catalysed by glucose-6-phosphate isomerase: LIS82_22455.
Step 10: alpha-D-Glucose 6-phosphate <=> beta-D-Glucose 6-phosphate (R02739, EC 5.3.1.9). Catalysed by glucose-6-phosphate isomerase: LIS82_22455.

Formaldehyde assimilation, ribulose monophosphate pathway (module M00345, partly present):
Step 1: D-Ribulose 5-phosphate + Formaldehyde <=> D-arabino-Hex-3-ulose 6-phosphate. Reaction R05338.
Step 2: D-arabino-Hex-3-ulose 6-phosphate <=> D-Fructose 6-phosphate. Reaction R05339.
Step 3: D-Fructose 6-phosphate => D-Fructose 1,6-bisphosphate. ATP + D-Fructose 6-phosphate <=> ADP + D-Fructose 1,6-bisphosphate (R00756, EC 2.7.1.11). Catalysed by 6-phosphofructokinase 1: pfkA (LIS82_20870).
Step 4: D-Fructose 1,6-bisphosphate <=> D-Glyceraldehyde 3-phosphate. D-Fructose 1,6-bisphosphate <=> Glycerone phosphate + D-Glyceraldehyde 3-phosphate (R01068, EC 4.1.2.13). Catalysed by fructose-bisphosphate aldolase, class II: LIS82_25380, fba (LIS82_25940).

Further reactions:
D-Ribose 5-phosphate <=> 5-Phospho-alpha-D-ribose 1-diphosphate. ATP + D-Ribose 5-phosphate <=> AMP + 5-Phospho-alpha-D-ribose 1-diphosphate (R01049, EC 2.7.6.1). Catalysed by ribose-phosphate pyrophosphokinase: LIS82_00305, LIS82_15790.
D-Fructose 1,6-bisphosphate => D-Fructose 6-phosphate. D-Fructose 1,6-bisphosphate + H2O <=> D-Fructose 6-phosphate + Orthophosphate (R00762, EC 3.1.3.11). Catalysed by fructose-1,6-bisphosphatase II: glpX (LIS82_01115), glpX (LIS82_25365).
alpha-D-Glucose 6-phosphate <=> beta-D-Fructose 6-phosphate (R02740, EC 5.3.1.9). Catalysed by glucose-6-phosphate isomerase: LIS82_22455.
D-Gluconic acid => 6-Phospho-D-gluconate. ATP + D-Gluconic acid <=> ADP + 6-Phospho-D-gluconate (R01737, EC 2.7.1.12). Catalysed by gluconokinase: gntK (LIS82_26075).
D-Gluconic acid => 2-Keto-D-gluconic acid. D-Gluconic acid + FAD <=> 2-Keto-D-gluconic acid + FADH2 (R01741, EC 1.1.99.3). Catalysed by gluconate 2-dehydrogenase alpha chain: LIS82_14985.
D-Ribose <=> D-Ribose 5-phosphate. ATP + D-Ribose <=> ADP + D-Ribose 5-phosphate (R01051, EC 2.7.1.15). Catalysed by ribokinase: rbsK (LIS82_13875).
alpha-D-Ribose 1-phosphate <=> D-Ribose 5-phosphate (R01057, EC 5.4.2.2, 5.4.2.7). Catalysed by phosphoglucomutase: LIS82_08040; phosphopentomutase: deoB (LIS82_18580).
2-Deoxy-D-ribose 1-phosphate <=> 2-Deoxy-D-ribose 5-phosphate (R02749, EC 5.4.2.7). Catalysed by phosphopentomutase: deoB.
2-Deoxy-D-ribose 5-phosphate <=> D-Glyceraldehyde 3-phosphate. 2-Deoxy-D-ribose 5-phosphate <=> D-Glyceraldehyde 3-phosphate + Acetaldehyde (R01066, EC 4.1.2.4). Catalysed by deoxyribose-phosphate aldolase: deoC (LIS82_19660).
Deoxyribose <=> 2-Deoxy-D-ribose 5-phosphate. 2-Deoxy-D-ribose 5-phosphate + ADP <=> Deoxyribose + ATP (R02750, EC 2.7.1.15). Catalysed by ribokinase: rbsK.

Modules complete in this genome:
Pentose phosphate pathway (Pentose phosphate cycle) (M00004)
PRPP biosynthesis, ribose-5P => PRPP (M00005)
Pentose phosphate pathway, oxidative phase, glucose-6P => ribulose-5P (M00006)
Pentose phosphate pathway, non-oxidative phase, fructose-6P => ribose-5P (M00007)
